EMBL GEMs Agromyces cerinus subsp cerinus DSM 8595: Transport
Organism: Agromyces cerinus subsp cerinus DSM 8595
92 reactions and 106 genes.
The model file names no subsystems; reactions are grouped by the subsystem or pathway that their identifiers have in BiGG, VMH, KEGG or MetaCyc, so a group may be only a fragment of its pathway.

1. 2  hydroxymethyl phenol transport inout via proton symport
   H+ [extracellular space] + 2 Hydroxymethyl phenol [extracellular space] <=> H+ [cytosol] + 2 Hydroxymethyl phenol [cytosol]

2. 2 Phosphoglycolate transport inout via proton symport
   H+ [extracellular space] + 2-Phosphoglycolate [extracellular space] <=> 2-Phosphoglycolate [cytosol] + H+ [cytosol]

3. 3  AMP transport inout via proton symport
   3'-AMP [extracellular space] + H+ [extracellular space] <=> H+ [cytosol] + 3'-AMP [cytosol]

4. 3  CMP transport in via proton symport
   3'-cmp [extracellular space] + H+ [extracellular space] <=> H+ [cytosol] + 3'-cmp [cytosol]

5. Guanosine 3  phsophate transport inout via proton symport
   3'-GMP [extracellular space] + H+ [extracellular space] <=> H+ [cytosol] + 3'-GMP [cytosol]

6. 3  UMP transport in via proton symport
   3'-UMP [extracellular space] + H+ [extracellular space] <=> H+ [cytosol] + 3'-UMP [cytosol]

7. L arabinitol transport via passive diffusion
   L Arabinitol [extracellular space] <=> L Arabinitol [cytosol]

8. Adenosine transport in via proton symport
   Adenosine [extracellular space] + H+ [extracellular space] => Adenosine [cytosol] + H+ [cytosol]
   Genes: WP_074259156.1

9. L-alanine transport via ABC system
   ATP [cytosol] + H2O [cytosol] + L-Alanine [extracellular space] => ADP [cytosol] + L-Alanine [cytosol] + H+ [cytosol] + Phosphate [cytosol]
   Genes: WP_056009660.1 and WP_074258722.1 and WP_074258723.1 and WP_074258724.1 and WP_074259789.1

10. L-arabinose transport via ABC system, EC 3.6.3.17
   ATP [cytosol] + H2O [cytosol] + L-Arabinose [extracellular space] => ADP [cytosol] + L-Arabinose [cytosol] + H+ [cytosol] + Phosphate [cytosol]
   Genes: WP_074258485.1 and WP_084183495.1 and WP_084183496.1

11. L-arabinose transport via proton symport
   L-Arabinose [extracellular space] + H+ [extracellular space] <=> L-Arabinose [cytosol] + H+ [cytosol]
   Genes: WP_074261511.1

12. Arbutin transport via PEPPyr PTS
   Phosphoenolpyruvate [cytosol] + Arbutin [extracellular space] => Arbutin 6-phosphate [cytosol] + Pyruvate [cytosol]

13. L asparagine reversible transport via proton symport
   L-Asparagine [extracellular space] + H+ [extracellular space] <=> L-Asparagine [cytosol] + H+ [cytosol]

14. Calcium efflux  via ABC system, EC 3.6.3, 3.6.3.8
   ATP [cytosol] + Calcium [cytosol] + H2O [cytosol] => ADP [cytosol] + H+ [cytosol] + Phosphate [cytosol] + Calcium [extracellular space]
   Genes: WP_074260365.1

15. Cadmium transport out via ABC system, EC 3.6.3.46
   ATP [cytosol] + Cadmium [cytosol] + H2O [cytosol] => ADP [cytosol] + H+ [cytosol] + Phosphate [cytosol] + Cadmium [extracellular space]
   Genes: WP_074260181.1

16. Oligo-cellulose (6) transport via ABC system
   ATP [cytosol] + H2O [cytosol] + Cellulose (n=6 repeating units) [extracellular space] => ADP [cytosol] + H+ [cytosol] + Phosphate [cytosol] + Cellulose (n=6 repeating units) [cytosol]

17. Choline transport via ABC system
   ATP [cytosol] + H2O [cytosol] + Choline [extracellular space] => ADP [cytosol] + Choline [cytosol] + H+ [cytosol] + Phosphate [cytosol]
   Genes: WP_074259238.1 and WP_074259239.1 and WP_074259240.1 and WP_074259241.1

18. Choline sulfate transport in via ABC system
   ATP [cytosol] + H2O [cytosol] + Choline sulfate [extracellular space] => ADP [cytosol] + H+ [cytosol] + Phosphate [cytosol] + Choline sulfate [cytosol]

19. Chloride transport via proton antiport (2:1) (periplasm)
   H+ [cytosol] + 2 Chloride [extracellular space] <=> 2 Chloride [cytosol] + H+ [extracellular space]

20. Cobalt (Co+2) transport via diffusion (extracellular to cytoplasm)
   Co2+ [cytosol] <=> Co2+ [extracellular space]
   Genes: WP_074260863.1

21. Cytosine transport in via proton symport
   Cytosine [extracellular space] + H+ [extracellular space] => Cytosine [cytosol] + H+ [cytosol]
   Genes: WP_074259156.1

22. Diacetyl transport out via proton antiport
   H+ [extracellular space] + Diacetyl [cytosol] => H+ [cytosol] + Diacetyl [extracellular space]

23. D-alanine transport via proton symport
   D-Alanine [extracellular space] + H+ [extracellular space] <=> D-Alanine [cytosol] + H+ [cytosol]
   Genes: WP_074261227.1

24. Iron (II) transport via ABC system
   ATP [cytosol] + H2O [cytosol] + Fe2+ [extracellular space] => ADP [cytosol] + Fe2+ [cytosol] + H+ [cytosol] + Phosphate [cytosol]
   Genes: WP_074258993.1 or WP_074259205.1

25. Ferric iron uptake, plasma membrane
   Fe3+ [extracellular space] => Fe3+ [cytosol]
   Genes: WP_074260549.1 and WP_074260550.1 and WP_074260551.1

26. Folate transport via proton simport
   H+ [extracellular space] + Folate [extracellular space] <=> H+ [cytosol] + Folate [cytosol]

27. Formate transport out via proton antiport
   Formate [cytosol] + H+ [extracellular space] => H+ [cytosol] + Formate [extracellular space]

28. Formate transport via diffusion
   Formate [cytosol] => Formate [extracellular space]

29. D galactose transport in via proton symport
   D-Galactose [extracellular space] + H+ [extracellular space] => D-Galactose [cytosol] + H+ [cytosol]
   Genes: WP_074258635.1

30. Galactitol transport via PEP:Pyr PTS
   Phosphoenolpyruvate [cytosol] + Galactitol [extracellular space] => Galactitol 1-phosphate [cytosol] + Pyruvate [cytosol]

31. D-glucose transport via ABC system, EC 3.6.3.17
   ATP [cytosol] + H2O [cytosol] + D-Glucose [extracellular space] => ADP [cytosol] + D-Glucose [cytosol] + H+ [cytosol] + Phosphate [cytosol]
   Genes: WP_074258388.1 and WP_074260185.1 and WP_084183498.1

32. D-gluconate transport via proton symport, reversible
   D-Gluconate [extracellular space] + H+ [extracellular space] <=> D-Gluconate [cytosol] + H+ [cytosol]

33. L-glutamine transport via ABC system, EC 3.6.3.21
   ATP [cytosol] + H2O [cytosol] + L-Glutamine [extracellular space] => ADP [cytosol] + L-Glutamine [cytosol] + H+ [cytosol] + Phosphate [cytosol]
   Genes: (WP_074260918.1 and WP_074260919.1 and WP_074260920.1) or (WP_074261086.1 and WP_074261087.1 and WP_074261088.1)

34. L-glutamate transport via ABC system, EC 3.6.3.21
   ATP [cytosol] + H2O [cytosol] + L-Glutamate [extracellular space] => ADP [cytosol] + L-Glutamate [cytosol] + H+ [cytosol] + Phosphate [cytosol]
   Genes: WP_074261305.1 and WP_074261674.1

35. Glucan transport via ATP transporter
   ATP [cytosol] + H2O [cytosol] + Beta-1,3/1,4-glucan (Barley, n=6, Glc beta1->3,4 Glc) [extracellular space] => ADP [cytosol] + H+ [cytosol] + Phosphate [cytosol] + Beta-1,3/1,4-glucan (Barley, n=6, Glc beta1->3,4 Glc) [cytosol]

36. Glucan transport via ATP transporter
   ATP [cytosol] + H2O [cytosol] + Beta-1,3/1,4-glucan (Barley, n=4, Glc beta1->3,4 Glc) [extracellular space] => ADP [cytosol] + H+ [cytosol] + Phosphate [cytosol] + Beta-1,3/1,4-glucan (Barley, n=4, Glc beta1->3,4 Glc) [cytosol]

37. Na+/glutamate symport
   L-Glutamate [extracellular space] + Sodium [extracellular space] => L-Glutamate [cytosol] + Sodium [cytosol]
   Genes: WP_084183819.1

38. Glycine betaine transport via ABC system
   ATP [cytosol] + H2O [cytosol] + Glycine betaine [extracellular space] => ADP [cytosol] + Glycine betaine [cytosol] + H+ [cytosol] + Phosphate [cytosol]
   Genes: (WP_074260406.1 and WP_074260407.1 and WP_074260408.1) or (WP_074259238.1 and WP_074259239.1 and WP_074259240.1 and WP_074259241.1)

39. Glycine betaine transport via proton symport, reversible
   Glycine betaine [extracellular space] + H+ [extracellular space] <=> Glycine betaine [cytosol] + H+ [cytosol]
   Genes: WP_084183812.1

40. Sn-Glycerol 3-phosphate transport via ABC system, EC 3.6.3.20
   ATP [cytosol] + H2O [cytosol] + Glycerol 3-phosphate [extracellular space] => ADP [cytosol] + Glycerol 3-phosphate [cytosol] + H+ [cytosol] + Phosphate [cytosol]
   Genes: (WP_074260068.1 and WP_074260771.1 and WP_084184044.1) or (WP_074258388.1 and WP_074258665.1 and WP_074260772.1 and WP_074261780.1)

41. Glycerol transport via uniport (facilitated diffusion)
   Glycerol [extracellular space] => Glycerol [cytosol]
   Genes: WP_074259115.1

42. Hydroquinone transport inout via proton symport
   H+ [extracellular space] + Hydroquinone [extracellular space] <=> H+ [cytosol] + Hydroquinone [cytosol]

43. L-isoleucine transport via ABC system
   ATP [cytosol] + H2O [cytosol] + L-Isoleucine [extracellular space] => ADP [cytosol] + H+ [cytosol] + L-Isoleucine [cytosol] + Phosphate [cytosol]
   Genes: WP_056009660.1 and WP_074258722.1 and WP_074258723.1 and WP_074258724.1 and WP_074259789.1

44. Inosine transport in via proton symport
   H+ [extracellular space] + Inosine [extracellular space] => H+ [cytosol] + Inosine [cytosol]
   Genes: WP_074259156.1

45. Inositol transport in via proton symport
   H+ [extracellular space] + Myo-Inositol [extracellular space] <=> H+ [cytosol] + Myo-Inositol [cytosol]
   Genes: WP_074260570.1

46. Lactose transport via ABC system (import)
   ATP [cytosol] + H2O [cytosol] + Lactose [extracellular space] => ADP [cytosol] + H+ [cytosol] + Lactose [cytosol] + Phosphate [cytosol]
   Genes: (WP_074260066.1 and WP_074260754.1 and WP_084183703.1) or (WP_074260389.1 and WP_074260759.1 and WP_074261780.1)

47. L-leucine transport via ABC system
   ATP [cytosol] + H2O [cytosol] + L-Leucine [extracellular space] => ADP [cytosol] + H+ [cytosol] + L-Leucine [cytosol] + Phosphate [cytosol]
   Genes: WP_056009660.1 and WP_074258722.1 and WP_074258723.1 and WP_074258724.1 and WP_074259789.1

48. L LACt3
   L-Lactate [cytosol] + H+ [extracellular space] => H+ [cytosol] + L-Lactate [extracellular space]
   Genes: WP_074259681.1

49. Laminoribiose transport via ABC-transporter
   ATP [cytosol] + H2O [cytosol] + Laminaribiose [extracellular space] => ADP [cytosol] + H+ [cytosol] + Phosphate [cytosol] + Laminaribiose [cytosol]

50. L lysine transport out via proton antiport reversible
   L-Lysine [cytosol] + H+ [extracellular space] => H+ [cytosol] + L-Lysine [extracellular space]
   Genes: WP_074260651.1

51. Maltose transport via ABC system, EC 3.6.3.19
   ATP [cytosol] + H2O [cytosol] + Maltose [extracellular space] => ADP [cytosol] + H+ [cytosol] + Maltose [cytosol] + Phosphate [cytosol]
   Genes: (WP_074258388.1 and WP_074260185.1 and WP_084183498.1) or (WP_074259723.1 and WP_074261936.1 and WP_084183781.1)

52. MALTHPabc
   ATP [cytosol] + H2O [cytosol] + Maltoheptaose [extracellular space] => ADP [cytosol] + H+ [cytosol] + Maltoheptaose [cytosol] + Phosphate [cytosol]
   Genes: WP_074258388.1 and WP_074260185.1 and WP_084183498.1

53. Malate transport via diffusion (periplasm to cytosol)
   H+ [periplasm] + L-Malate [periplasm] <=> H+ [cytosol] + L-Malate [cytosol]

54. L-methionine transport via ABC system
   ATP [cytosol] + H2O [cytosol] + L-Methionine [extracellular space] => ADP [cytosol] + H+ [cytosol] + L-Methionine [cytosol] + Phosphate [cytosol]
   Genes: WP_056659058.1 and WP_074261535.1 and WP_084184117.1

55. Magnesium transport in/out via permease (no H+)
   Magnesium [extracellular space] => Magnesium [cytosol]
   Genes: WP_074260863.1 or WP_074261403.1

56. Manganese transport in via proton symport
   H+ [extracellular space] + Mn2+ [extracellular space] => H+ [cytosol] + Mn2+ [cytosol]
   Genes: WP_084183749.1

57. Sodium proton antiporter (H:NA is 2)
   Sodium [cytosol] + 2 H+ [extracellular space] => 2 H+ [cytosol] + Sodium [extracellular space]
   Genes: WP_074260520.1 or WP_074261521.1 or WP_074261970.1

58. O-antigen unit (O5) translocase
   H+ [periplasm] + Undecaprenyl diphosphate galactose-rhamnose-mannose-abequose-acetyl [cytosol] => H+ [cytosol] + Undecaprenyl diphosphate galactose-rhamnose-mannose-abequose-acetyl [periplasm]

59. O-antigen unit (O5) translocase
   Undecaprenyl diphosphate galactose-rhamnose-mannose-abequose-acetyl [periplasm] => Undecaprenyl diphosphate galactose-rhamnose-mannose-abequose-acetyl [extracellular space]

60. Phosphate transport via ABC system, EC 3.6.3.27
   ATP [cytosol] + H2O [cytosol] + Phosphate [extracellular space] => ADP [cytosol] + H+ [cytosol] + 2 Phosphate [cytosol]
   Genes: WP_074260222.1

61. L-proline transport via ABC system
   ATP [cytosol] + H2O [cytosol] + L-Proline [extracellular space] => ADP [cytosol] + H+ [cytosol] + Phosphate [cytosol] + L-Proline [cytosol]
   Genes: (WP_074260406.1 and WP_074260407.1 and WP_074260408.1) or (WP_074259238.1 and WP_074259239.1 and WP_074259240.1 and WP_074259241.1)

62. Putrescine transport via ABC system, EC 3.6.3.31
   ATP [cytosol] + H2O [cytosol] + Putrescine [extracellular space] => ADP [cytosol] + H+ [cytosol] + Phosphate [cytosol] + Putrescine [cytosol]
   Genes: (WP_074260377.1 and WP_074260378.1 and WP_074260379.1 and WP_074260974.1) or (WP_074260637.1 and WP_074261246.1 and WP_084184020.1 and WP_084184102.1)

63. Agmatine/putrescine antiporter (periplasm)
   Putrescine [cytosol] + Agmatine [periplasm] <=> Agmatine [cytosol] + Putrescine [periplasm]

64. Raffinose transport in via proton symport
   H+ [extracellular space] + Raffinose [extracellular space] => H+ [cytosol] + Raffinose [cytosol]

65. D-ribose transport via ABC system, EC 3.6.3.17
   ATP [cytosol] + H2O [cytosol] + D-Ribose [extracellular space] => ADP [cytosol] + H+ [cytosol] + Phosphate [cytosol] + D-Ribose [cytosol]
   Genes: WP_074258388.1 and WP_074260185.1 and WP_084183498.1

66. Nicotinamide riboside transport into periplasm
   N Ribosylnicotinamide C11H15N2O5 [extracellular space] => N Ribosylnicotinamide C11H15N2O5 [periplasm]

67. Nicotinamide riboside transport
   N Ribosylnicotinamide C11H15N2O5 [periplasm] => N Ribosylnicotinamide C11H15N2O5 [cytosol]
   Genes: WP_074261560.1 or WP_074261577.1

68. L-serine transport via ABC system (periplasm)
   ATP [cytosol] + H2O [cytosol] + L-Serine [periplasm] => ADP [cytosol] + H+ [cytosol] + Phosphate [cytosol] + L-Serine [cytosol]
   Genes: WP_074260139.1 and WP_074260141.1 and WP_074260142.1 and WP_074260340.1 and WP_084183875.1

69. SKMt2
   H+ [extracellular space] + Shikimate [extracellular space] <=> H+ [cytosol] + Shikimate [cytosol]
   Genes: WP_074258521.1

70. Sulfate transport in via proton symport
   H+ [extracellular space] + Sulfate [extracellular space] => H+ [cytosol] + Sulfate [cytosol]
   Genes: WP_074260355.1 or WP_084183564.1 or WP_084183723.1

71. Spermidine transport via ABC system, EC 3.6.3.31
   ATP [cytosol] + H2O [cytosol] + Spermidine [extracellular space] => ADP [cytosol] + H+ [cytosol] + Phosphate [cytosol] + Spermidine [cytosol]
   Genes: (WP_074260377.1 and WP_074260378.1 and WP_074260379.1 and WP_074260974.1) or (WP_074260637.1 and WP_074261246.1 and WP_084184020.1 and WP_084184102.1)

72. Sucrose ABC transporter (periplasm)
   ATP [cytosol] + H2O [cytosol] + Sucrose [periplasm] => ADP [cytosol] + H+ [cytosol] + Phosphate [cytosol] + Sucrose [cytosol]
   Genes: WP_074258388.1 and WP_074262023.1 and WP_074262024.1 and WP_074262025.1

73. Sulfate transport via ABC system, EC 3.6.3.25
   ATP [cytosol] + H2O [cytosol] + Sulfate [extracellular space] => ADP [cytosol] + H+ [cytosol] + Phosphate [cytosol] + Sulfate [cytosol]
   Genes: WP_074260355.1

74. Trehalose  transport via ABC system
   ATP [cytosol] + H2O [cytosol] + Trehalose [extracellular space] => ADP [cytosol] + H+ [cytosol] + Phosphate [cytosol] + Trehalose [cytosol]
   Genes: WP_074258388.1 and WP_074260185.1 and WP_084183498.1

75. L tryptophan reversible transport via proton symport
   H+ [extracellular space] + L-Tryptophan [extracellular space] <=> H+ [cytosol] + L-Tryptophan [cytosol]

76. Thiosulfate transport via ABC system, EC 3.6.3.25
   ATP [cytosol] + H2O [cytosol] + Thiosulfate [extracellular space] => ADP [cytosol] + H+ [cytosol] + Phosphate [cytosol] + Thiosulfate [cytosol]
   Genes: WP_074260355.1

77. Uracil transport in via proton symport
   H+ [extracellular space] + Uracil [extracellular space] => H+ [cytosol] + Uracil [cytosol]
   Genes: WP_074261202.1

78. L-valine transport via ABC system
   ATP [cytosol] + H2O [cytosol] + L-Valine [extracellular space] => ADP [cytosol] + H+ [cytosol] + Phosphate [cytosol] + L-Valine [cytosol]
   Genes: WP_056009660.1 and WP_074258722.1 and WP_074258723.1 and WP_074258724.1 and WP_074259789.1

79. Xylotriose ABC transport
   ATP [cytosol] + H2O [cytosol] + Xylotriose [extracellular space] => ADP [cytosol] + H+ [cytosol] + Phosphate [cytosol] + Xylotriose [cytosol]

80. D-xylose transport via ABC system
   ATP [cytosol] + H2O [cytosol] + D-Xylose [extracellular space] => ADP [cytosol] + H+ [cytosol] + Phosphate [cytosol] + D-Xylose [cytosol]
   Genes: (WP_074258388.1 and WP_074260185.1 and WP_084183498.1) or (WP_074261189.1 and WP_074261190.1 and WP_074261362.1) or (WP_074262010.1 and WP_074262011.1 and WP_074262012.1)

81. Xylobiose ABC transport
   ATP [cytosol] + H2O [cytosol] + Xylobiose [extracellular space] => ADP [cytosol] + H+ [cytosol] + Phosphate [cytosol] + Xylobiose [cytosol]

82. Cadminum transport out via antiport
   Cadmium [cytosol] + H+ [extracellular space] + Potassium [extracellular space] => H+ [cytosol] + Potassium [cytosol] + Cadmium [extracellular space]
   Genes: WP_074258624.1

83. NAKtr
   Potassium [cytosol] + Sodium [extracellular space] => Sodium [cytosol] + Potassium [extracellular space]
   Genes: WP_074261682.1

84. Potassium ABC transporter, EC 3.6.3.12
   ATP [cytosol] + H2O [cytosol] + Potassium [extracellular space] => ADP [cytosol] + H+ [cytosol] + Potassium [cytosol] + Phosphate [cytosol]
   Genes: WP_074260793.1 and WP_074260795.1 and WP_084183979.1

85. Potassium transport via uniport (facilitated diffusion)
   Potassium [extracellular space] => Potassium [cytosol]
   Genes: WP_074261295.1

86. Zinc transport out via antiport
   Zinc [cytosol] + H+ [extracellular space] + Potassium [extracellular space] => H+ [cytosol] + Potassium [cytosol] + Zinc [extracellular space]
   Genes: WP_074258624.1

87. Citrate transport in via Zn complex
   Citrate [extracellular space] + H+ [extracellular space] + Zinc [extracellular space] => Citrate [cytosol] + H+ [cytosol] + Zinc [cytosol]

88. Zinc transport via ABC system, EC 3.6.3.5
   ATP [cytosol] + H2O [cytosol] + Zinc [extracellular space] => ADP [cytosol] + H+ [cytosol] + Phosphate [cytosol] + Zinc [cytosol]

89. Copper transport via ABC system, EC 3.6.3.4
   ATP [cytosol] + H2O [cytosol] + Cu2+ [extracellular space] => ADP [cytosol] + Cu2+ [cytosol] + H+ [cytosol] + Phosphate [cytosol]
   Genes: WP_074261605.1

90. Copper export via ATPase, EC 3.6.3.4
   ATP [cytosol] + Cu2+ [cytosol] + H2O [cytosol] => ADP [cytosol] + H+ [cytosol] + Phosphate [cytosol] + Cu2+ [extracellular space]
   Genes: WP_074261605.1 or WP_084183783.1 or WP_084183787.1

91. Nitrite transport in via proton symport, reversible
   H+ [extracellular space] + Nitrite [extracellular space] <=> H+ [cytosol] + Nitrite [cytosol]
   Genes: WP_074258746.1

92. Nitrate transport in via nitrite antiport
   Nitrite [cytosol] + Nitrate [extracellular space] => Nitrate [cytosol] + Nitrite [extracellular space]
   Genes: WP_074258746.1

Genes: WP_074259156.1, WP_056009660.1, WP_074258722.1, WP_074258723.1, WP_074258724.1, WP_074259789.1, WP_074258485.1, WP_084183495.1, WP_084183496.1, WP_074261511.1, WP_074260365.1, WP_074260181.1, WP_074258624.1, WP_074259238.1, WP_074259239.1, WP_074259240.1, WP_074259241.1, WP_074260863.1, WP_074261605.1, WP_084183783.1, WP_084183787.1, WP_074261227.1, WP_074258993.1, WP_074259205.1, WP_074260549.1, WP_074260550.1, WP_074260551.1, WP_074258635.1, WP_074258388.1, WP_074260185.1, WP_084183498.1, WP_074260918.1, WP_074260919.1, WP_074260920.1, WP_074261086.1, WP_074261087.1, WP_074261088.1, WP_074261305.1, WP_074261674.1, WP_084183819.1, WP_074260406.1, WP_074260407.1, WP_074260408.1, WP_084183812.1, WP_074260068.1, WP_074260771.1, WP_084184044.1, WP_074258665.1, WP_074260772.1, WP_074261780.1, WP_074259115.1, WP_074260570.1, WP_074260793.1, WP_074260795.1, WP_084183979.1, WP_074261295.1, WP_074260066.1, WP_074260754.1, WP_084183703.1, WP_074260389.1, WP_074260759.1, WP_074259681.1, WP_074260651.1, WP_074259723.1, WP_074261936.1, WP_084183781.1, WP_056659058.1, WP_074261535.1, WP_084184117.1, WP_074261403.1, WP_084183749.1, WP_074261682.1, WP_074260520.1, WP_074261521.1, WP_074261970.1, WP_074258746.1, WP_074260222.1, WP_074260377.1, WP_074260378.1, WP_074260379.1, WP_074260974.1, WP_074260637.1, WP_074261246.1, WP_084184020.1, WP_084184102.1, WP_074261560.1, WP_074261577.1, WP_074260139.1, WP_074260141.1, WP_074260142.1, WP_074260340.1, WP_084183875.1, WP_074258521.1, WP_074260355.1, WP_084183564.1, WP_084183723.1, WP_074262023.1, WP_074262024.1, WP_074262025.1, WP_074261202.1, WP_074261189.1, WP_074261190.1, WP_074261362.1, WP_074262010.1, WP_074262011.1, WP_074262012.1